# Bacterial invasion of epithelial cells - Spinacia oleracea (spinach)
KEGG pathway soe05100
Organism: Spinacia oleracea (spinach) (Eukaryotes > Plants > Eudicots > Goosefoot family)
Genes are placed on KEGG's reference pathway by orthology. The organism may not use every step.
Only part of this genome's gene assignments is listed here.
Class: Human Diseases > Infectious disease: bacterial

Many pathogenic bacteria can invade phagocytic and non-phagocytic cells and colonize them intracellularly, then become disseminated to other cells. Invasive bacteria induce their own uptake by non-phagocytic host cells (e.g. epithelial cells) using two mechanisms referred to as zipper model and trigger model. Listeria, Staphylococcus, Streptococcus, and Yersinia are examples of bacteria that enter using the zipper model. These bacteria express proteins on their surfaces that interact with cellular receptors, initiating signalling cascades that result in close apposition of the cellular membrane around the entering bacteria. Shigella and Salmonella are the examples of bacteria entering cells using the trigger model. These bacteria use type III secretion systems to inject protein effectors that interact with the actin cytoskeleton.

## Genes
110777327: dynamin-2B-like [K01528; EC 3.6.5.5]
110777642: rac-like GTP-binding protein RHO1 [K04392]
110788125: rac-like GTP-binding protein ARAC8 [K04392]
110799043: rac-like GTP-binding protein 5 [K04392]
110799923: rac-like GTP-binding protein 5 [K04392]
110801267: rac-like GTP-binding protein ARAC7 [K04392]
110802452: rac-like GTP-binding protein RAC13 isoform X1 [K04392]
110794526: clathrin heavy chain 1 [K04646]
110798624: clathrin heavy chain 1-like [K04646]
110802837: actin-related protein 2/3 complex subunit 5A [K05754]
110801476: actin-related protein 2/3 complex subunit 4 isoform X1 [K05755]
110805896: actin-related protein 2/3 complex subunit 3 [K05756]
110783720: actin-related protein 2/3 complex subunit 1B-like isoform X1 [K05757]
110782880: actin-related protein 2/3 complex subunit 2A [K05758]
110788902: actin-related protein 2/3 complex subunit 2B [K05758]
110793947: DNA polymerase zeta processivity subunit [K13728]
110789949: actin-related protein 2 [K17260]
110793598: actin-related protein 3 [K18584]
